# Arginine biosynthesis - Brevibacillus laterosporus
KEGG pathway blr00220
Organism: Brevibacillus laterosporus (Prokaryotes > Bacteria > Bacilli > Brevibacillus)
The steps and any description are KEGG's general ones. This genome's genes are matched to them by orthology.
Class: Metabolism > Amino acid metabolism

[Ornithine biosynthesis, glutamate => ornithine (module M00028, complete in this genome)]
1. L-Glutamate => N-Acetyl-L-glutamate. Acetyl-CoA + L-Glutamate <=> CoA + N-Acetyl-L-glutamate (R00259, EC 2.3.1.1). Catalysed by amino-acid N-acetyltransferase: BRLA_c039870.
2. N-Acetyl-L-glutamate => N-Acetyl-L-glutamate 5-phosphate. ATP + N-Acetyl-L-glutamate <=> ADP + N-Acetyl-L-glutamate 5-phosphate (R02649, EC 2.7.2.8). Catalysed by acetylglutamate kinase: BRLA_c043520.
3. N-Acetyl-L-glutamate 5-phosphate => N-Acetyl-L-glutamate 5-semialdehyde. N-Acetyl-L-glutamate 5-semialdehyde + Orthophosphate + NADP+ <=> N-Acetyl-L-glutamate 5-phosphate + NADPH + H+ (R03443, EC 1.2.1.38). Catalysed by N-acetyl-gamma-glutamyl-phosphate reductase: BRLA_c043530.
4. N-Acetyl-L-glutamate 5-semialdehyde => N-Acetylornithine. N-Acetylornithine + 2-Oxoglutarate <=> N-Acetyl-L-glutamate 5-semialdehyde + L-Glutamate (R02283, EC 2.6.1.11). Catalysed by acetylornithine/N-succinyldiaminopimelate aminotransferase: BRLA_c035570, BRLA_c043510.
5. N-Acetylornithine => L-Ornithine. N-Acetylornithine + H2O <=> Acetate + L-Ornithine (R00669, EC 3.5.1.16). Catalysed by acetylornithine deacetylase: BRLA_c014550.

[Arginine biosynthesis, ornithine => arginine (module M00844, complete in this genome)]
1. Carbamoyl phosphate + L-Ornithine => L-Citrulline. Carbamoyl phosphate + L-Ornithine <=> Orthophosphate + L-Citrulline (R01398, EC 2.1.3.3). Catalysed by ornithine carbamoyltransferase: BRLA_c043480.
2. L-Citrulline + L-Aspartate => N-(L-Arginino)succinate. ATP + L-Citrulline + L-Aspartate <=> AMP + Diphosphate + N-(L-Arginino)succinate (R01954, EC 6.3.4.5). Catalysed by argininosuccinate synthase: BRLA_c043470.
3. N-(L-Arginino)succinate => L-Arginine + Fumarate. N-(L-Arginino)succinate <=> Fumarate + L-Arginine (R01086, EC 4.3.2.1). Catalysed by argininosuccinate lyase: BRLA_c036120, BRLA_c043460.

[Ornithine-ammonia cycle (module M00978, partly present)]
1. Ammonia => L-Glutamine. ATP + L-Glutamate + Ammonia <=> ADP + Orthophosphate + L-Glutamine (R00253, EC 6.3.1.2). Catalysed by glutamine synthetase: BRLA_c030610.
2. L-Glutamine => Carbamoyl phosphate. 2 ATP + L-Glutamine + HCO3- + H2O <=> 2 ADP + Orthophosphate + L-Glutamate + Carbamoyl phosphate (R00575, EC 6.3.5.5). Catalysed by carbamoyl-phosphate synthase large subunit: BRLA_c034430, BRLA_c043490; carbamoyl-phosphate synthase small subunit: BRLA_c034440, BRLA_c043500.
3. Carbamoyl phosphate => L-Citrulline. Reaction R01398 (BRLA_c043480), as in step 1 of module M00844.
4. L-Citrulline => N-(L-Arginino)succinate. Reaction R01954 (BRLA_c043470), as in step 2 of module M00844.
5. N-(L-Arginino)succinate => L-Arginine. Reaction R01086 (BRLA_c036120, BRLA_c043460), as in step 3 of module M00844.
6. L-Arginine => CO2 + Ammonia. Reaction R13308. No gene is listed for this step.

[Further reactions]
* N-Acetyl-L-citrulline => L-Citrulline. N-Acetyl-L-citrulline + H2O <=> Acetate + L-Citrulline (R09107, EC 3.5.1.16). Catalysed by acetylornithine deacetylase: BRLA_c014550.
* L-Arginine => L-Ornithine + Urea. L-Arginine + H2O <=> L-Ornithine + Urea (R00551, EC 3.5.3.1). Catalysed by arginase: BRLA_c002370.
* L-Glutamate <=> Ammonia. L-Glutamate + NAD+ + H2O <=> 2-Oxoglutarate + Ammonia + NADH + H+ (R00243, EC 1.4.1.2). Catalysed by glutamate dehydrogenase: rocG_1 (BRLA_c018650), rocG_2 (BRLA_c026000).
* Ammonia <=> Carbamoyl phosphate. ATP + Ammonia + HCO3- <=> ADP + Carbamoyl phosphate + H2O (R00150, EC 2.7.2.2). Catalysed by carbamate kinase: BRLA_c022510.
* L-Glutamine => Ammonia. L-Glutamine + H2O <=> L-Glutamate + Ammonia (R00256, EC 3.5.1.2, 6.3.5.5). Catalysed by glutaminase: BRLA_c006130; carbamoyl-phosphate synthase large subunit: BRLA_c034430, BRLA_c043490; carbamoyl-phosphate synthase small subunit: BRLA_c034440, BRLA_c043500; phosphoribosylformylglycinamidine synthase subunit PurQ / glutaminase: BRLA_c004840.
* 2-Oxoglutarate => L-Glutamate. L-Aspartate + 2-Oxoglutarate <=> Oxaloacetate + L-Glutamate (R00355, EC 2.6.1.1). Catalysed by aspartate aminotransferase: BRLA_c019660.

[Modules complete in this genome]
* Ornithine biosynthesis, glutamate => ornithine (M00028)
* Arginine biosynthesis, ornithine => arginine (M00844)
